Organism: Anaerocolumna cellulosilytica SN021, genome GCF_014218335.1 (Clostridia); 6 of 12 orthologous groups of one pathway present.

- CpaA, Flp/Tad pilus assembly peptidase CpaA/TadV (COG4960): acsn021_RS00255 (WP_184093107.1, 205 aa)
- CpaB, Flp/Tad pilus assembly protein CpaB/RcpC (COG3745): acsn021_RS03305 (WP_184095243.1, 305 aa), acsn021_RS05645 (WP_184090887.1, 276 aa), acsn021_RS19625 (WP_184093222.1, 256 aa), acsn021_RS20680 (WP_184094956.1, 276 aa)
- CpaF, Flp/Tad pilus assembly ATPase CpaF/TadA (COG4962): acsn021_RS00265 (WP_243167876.1, 414 aa), acsn021_RS03320 (WP_184095237.1, 669 aa), acsn021_RS05655 (WP_184090891.1, 453 aa), acsn021_RS20670 (WP_184094952.1, 450 aa)
- TadB, Flp/Tad pilus assembly platform protein TadB (COG4965): acsn021_RS00270 (WP_184093105.1, 247 aa), acsn021_RS05660 (WP_184090893.1, 309 aa), acsn021_RS19610 (WP_184093220.1, 309 aa), acsn021_RS20665 (WP_184094950.1, 309 aa)
- TadC, Flp/Tad pilus assembly platform protein TadC (COG2064): acsn021_RS00275 (WP_184093104.1, 492 aa), acsn021_RS05665 (WP_184090895.1, 285 aa), acsn021_RS19605 (WP_184093219.1, 289 aa)
- TadE, Flp/Tad pilus assembly protein TadE/TadG (TadG includes C-terminal von Willebrand factor A (vWFA) domain) (COG4961): acsn021_RS00290 (WP_184093101.1, 318 aa)
Not found in this genome: CpaC (COG4964), CpaE (COG4963), Flp (COG3847), RcpB (COG6008), TadD (COG5010), TadF (COG6007)

Pathway or system: Flp/Tad pili.
